TRNA-queuosine biosynthesis in Levilactobacillus acidifarinae DSM 19394 = JCM 15949

Class: tRNA modification. Proteins placed by automatic annotation (unreviewed entries).

Member: tRNA-guanosine(34) preQ1 transglycosylase (EC 2.4.2.29). Genes: tgt (FD25_GL001069, A0A0R1LD89)
  7-aminomethyl-7-carbaguanine + guanosine(34) in tRNA = 7-aminomethyl-7-carbaguanosine(34) in tRNA + guanine [RHEA:24104]
Member: S-adenosylmethionine:tRNA ribosyltransferase-isomerase (EC 2.4.99.17). Genes: queA (FD25_GL001070, A0A0R1LDQ3)
  7-aminomethyl-7-carbaguanosine(34) in tRNA + S-adenosyl-L-methionine = epoxyqueuosine(34) in tRNA + adenine + L-methionine + 2 H(+) [RHEA:32155]
